Organism: Bacillus safensis. Proteins placed by automatic annotation (unreviewed entries).

Member: 3-hydroxyacyl-CoA dehydrogenase (EC 1.1.1.35). Genes: fadN (FX981_02333, A0A5C0WJ51)
  a (3S)-3-hydroxyacyl-CoA + NAD(+) = a 3-oxoacyl-CoA + NADH + H(+) [RHEA:22432]

Pathway: fatty acid beta-oxidation (lipid metabolism) in Bacillus safensis.
